Set: KEGG_PHOTOSYSTEM_I_P700_CHLOROPHYLL_A_APOPROTEIN_A1
Species: Populus trichocarpa
Database: PlantGSEA
Description: photosystem I P700 chlorophyll a apoprotein A1

Genes (2):
- Potri.016G089700
- Potri.019G028100
